Reactive oxygen species (ROS) homeostasis

Organism: Oryza meridionalis
Source: Plant Reactome R-OME-9607141

Inferred computationally, by protein orthology, from the curated rice pathway; names of forms and residue numbers follow that pathway's proteins.

Part of: Detoxification; Root angle formation: elongation and curvature response
Child pathways:
- Generation of superoxide radicals
- Removal of superoxide radicals

Participating genes (sub-pathways included) (12): OMERI01G27440, OMERI03G12250, OMERI03G15680, OMERI05G10460, OMERI05G20970, OMERI06G00990, OMERI06G03110, OMERI07G21780, OMERI08G17650, OMERI08G18550, OMERI09G09060, OMERI12G10580
Oryza sativa Japonica Group genes: CPK13, CPK5, RBOHE, RBOHF